Acarbose and validamycin biosynthesis - Prescottella soli
KEGG pathway psow00525
Organism: Prescottella soli (Prokaryotes > Bacteria > Actinomycetota > Prescottella)
The steps and any description are KEGG's general ones. This genome's genes are matched to them by orthology.
Only part of this genome's gene assignments is listed here.
Class: Metabolism > Biosynthesis of other secondary metabolites

[Reactions]
D-Glucose 1-phosphate => dTDP-glucose. dTTP + D-Glucose 1-phosphate <=> Diphosphate + dTDP-glucose (R02328, EC 2.7.7.24). Catalysed by glucose-1-phosphate thymidylyltransferase: rfbA (ABI214_12770).
dTDP-glucose => dTDP-4-oxo-6-deoxy-D-glucose. dTDP-glucose <=> dTDP-4-oxo-6-deoxy-D-glucose + H2O (R06513, EC 4.2.1.46). Catalysed by dTDP-glucose 4,6-dehydratase: rfbB (ABI214_12760).
